Lysine degradation in Tetrapisispora phaffii
Subsystem of ecModel_batch_improved (Yeast-Species-GEMs, ec_Tetrapisispora_phaffii_GEM), a genome-scale metabolic model of Tetrapisispora phaffii. It holds 16 reactions and 7 genes.

reaction | equation | compartment | EC | gene rule | PMID
aldehyde dehydrogenase (acetylaldehyde, NAD) | acetaldehyde + H2O + NAD => acetate + 2 H+ + NADH | mitochondrion | 1.2.1.5 | G8C0X1_TETPH | -
aldehyde dehydrogenase (acetylaldehyde, NADP) | acetaldehyde + H2O + NADP(+) => acetate + 2 H+ + NADPH | mitochondrion | 1.2.1.5 | G8C0X1_TETPH | -
aldehyde dehydrogenase (indole-3-acetaldehyde, NAD) | H2O + indol-3-ylacetaldehyde + NAD => 2 H+ + indole-3-acetate + NADH | mitochondrion | 1.2.1.5 | G8C0X1_TETPH | -
aldehyde dehydrogenase (indole-3-acetaldehyde, NADP) | H2O + indol-3-ylacetaldehyde + NADP(+) => 2 H+ + indole-3-acetate + NADPH | mitochondrion | 1.2.1.5 | G8C0X1_TETPH | -
Aminobutyraldehyde dehydrogenase | 4-aminobutanal + H2O + NAD => gamma-aminobutyrate + 2 H+ + NADH | mitochondrion | 1.2.1.5 | G8C0X1_TETPH | -
saccharopine dehydrogenase (NADP, L-glutamate forming) | H+ + L-allysine + L-glutamate + NADPH => H2O + L-saccharopine + NADP(+) | cytoplasm | 1.5.1.10 | G8C0S1_TETPH | -
saccharopine dehydrogenase (NAD, L-lysine forming) (No1) | H2O + L-saccharopine + NAD + 1.4775e-05 prot_G8C1D9 => 2-oxoglutarate + H+ + L-lysine + NADH | cytoplasm | - | G8C1D9_TETPH | -
aldehyde dehydrogenase (acetaldehyde, NADP) | acetaldehyde + H2O + NADP(+) => acetate + 2 H+ + NADPH | cytoplasm | 1.2.1.4 | G8C0X1_TETPH | -
aldehyde dehydrogenase (indole-3-acetaldehyde, NADP) | H2O + indol-3-ylacetaldehyde + NADP(+) => 2 H+ + indole-3-acetate + NADPH | cytoplasm | 1.2.1.4 | G8C0X1_TETPH | -
acetyl-CoA C-acetyltransferase | 2 acetyl-CoA => acetoacetyl-CoA + coenzyme A | cytoplasm | 2.3.1.9 | G8BRG0_TETPH | -
acetyl-CoA C-acetyltransferase (reversible) | acetoacetyl-CoA + coenzyme A => 2 acetyl-CoA | cytoplasm | 2.3.1.9 | G8BRG0_TETPH | -
acetyl-CoA C-acetyltransferase | 2 acetyl-CoA => acetoacetyl-CoA + coenzyme A | mitochondrion | 2.3.1.9 | G8BRG0_TETPH | -
acetyl-CoA C-acetyltransferase (reversible) | acetoacetyl-CoA + coenzyme A => 2 acetyl-CoA | mitochondrion | 2.3.1.9 | G8BRG0_TETPH | -
glycine-cleavage complex (lipoamide) (No1) | dihydrolipoamide [mitochondrion] + NAD [mitochondrion] + 3.0899e-07 prot_G8BS75 [cytoplasm] + 3.0899e-07 prot_G8BMV8 [cytoplasm] + 3.0899e-07 prot_G8BV36 [cytoplasm] => H+ [mitochondrion] + lipoamide [mitochondrion] + NADH [mitochondrion] | several | - | G8BMV8_TETPH and G8BS75_TETPH and G8BV36_TETPH | -
oxoglutarate dehydrogenase (lipoamide) (No1) | 2-oxoglutarate [mitochondrion] + H+ [mitochondrion] + lipoamide [mitochondrion] + 4.2801e-07 prot_G8BS75 [cytoplasm] + 4.2801e-07 prot_G8BMV8 [cytoplasm] + 4.2801e-07 prot_G8BV36 [cytoplasm] => carbon dioxide [mitochondrion] + S(8)-succinyldihydrolipoamide [mitochondrion] | several | - | G8BMV8_TETPH and G8BS75_TETPH and G8BV36_TETPH | -
oxoglutarate dehydrogenase (dihydrolipoamide S-succinyltransferase) (No1) | coenzyme A [mitochondrion] + S(8)-succinyldihydrolipoamide [mitochondrion] + 3.0899e-07 prot_G8BS75 [cytoplasm] + 3.0899e-07 prot_G8BMV8 [cytoplasm] + 3.0899e-07 prot_G8BV36 [cytoplasm] => dihydrolipoamide [mitochondrion] + succinyl-CoA [mitochondrion] | several | - | G8BMV8_TETPH and G8BS75_TETPH and G8BV36_TETPH | -